A KEGG organism pathway
Organism: Chamaesiphon minutus (Prokaryotes > Bacteria > Cyanobacteriota > Chamaesiphon)
Genes are placed on KEGG's reference pathway by orthology. The organism may not use every step.

Genes
- Cha6605_3804: allophycocyanin alpha subunit apoprotein [K02092]
- Cha6605_3805: allophycocyanin beta subunit apoprotein [K02093]
- Cha6605_3806: phycobilisome core linker protein [K02094]
- Cha6605_0804: allophycocyanin alpha-B subunit apoprotein [K02095]
- Cha6605_0747: phycobilisome core-membrane linker protein [K02096]
- Cha6605_2858: allophycocyanin beta-18 subunit apoprotein [K02097]
- Cha6605_1302: phycocyanin, alpha subunit [K02284]
- Cha6605_3628: phycocyanin, alpha subunit [K02284]
- Cha6605_4074: phycocyanin, alpha subunit [K02284]
- Cha6605_1303: phycocyanin, beta subunit [K02285]
- Cha6605_3629: phycocyanin, beta subunit [K02285]
- Cha6605_4073: phycocyanin, beta subunit [K02285]
- Cha6605_4075: Phycobilisome Linker polypeptide/CpcD/allophycocyanin linker domain protein [K02286]
- Cha6605_4076: Phycobilisome Linker polypeptide/CpcD/allophycocyanin linker domain protein [K02286]
- Cha6605_4077: CpcD/allophycocyanin linker domain protein [K02287]
- Cha6605_1301: HEAT repeat-containing protein [K02288; EC 4.4.1.32]
- Cha6605_3627: PBS lyase HEAT-like repeat protein [K02289; EC 4.4.1.32]
- Cha6605_3320: Phycobilisome Linker polypeptide [K02290]
- Cha6605_2865: Phycobilisome Linker polypeptide [K02290]
- Cha6605_0823: Phycobilisome Linker polypeptide [K02290]
- Cha6605_4054: Phycobilisome protein [K05376]
- Cha6605_4055: Phycobilisome protein [K05377]
- Cha6605_4063: Phycobilisome Linker polypeptide/CpcD/allophycocyanin linker domain protein [K05378]
- Cha6605_4064: Phycobilisome Linker polypeptide/CpcD/allophycocyanin linker domain protein [K05379]
- Cha6605_4069: hypothetical protein [K05381]
- Cha6605_4067: CpeS-like protein [K05382]
- Cha6605_4068: CpeT/CpcT family (DUF1001) [K05383]
- Cha6605_4057: HEAT repeat-containing protein [K05384]
- Cha6605_4053: PBS lyase HEAT-like repeat protein [K05385]
- Cha6605_4052: Adaptin [K05386]

Name of this pathway: Photosynthesis - antenna proteins - Chamaesiphon minutus
KEGG pathway cmp00196
Class: Metabolism > Energy metabolism
